Organism: Prasinoderma coloniale
Source: MapMan bin assignment (PLAZA 5.0)

Genes assigned to this bin (1):
- PRCOL_00006783

MapMan bin: RNA biosynthesis > DNA-dependent RNA polymerase (Pol) complexes > Pol II catalytic components > subunit 1
Identifier: 15.1.2.1
Parent bin: RNA biosynthesis > DNA-dependent RNA polymerase (Pol) complexes > Pol II catalytic components
